Organism: Ectothiorhodosinus mongolicus. Proteins placed by automatic annotation (unreviewed entries).

Sub-pathway: UDP-alpha-D-glucuronate from UDP-alpha-D-glucose
Step 1 of 1: UDP-glucose 6-dehydrogenase (EC 1.1.1.22). Genes: SAMN05216526_1377 (A0A1R3VZG6)
  UDP-alpha-D-glucose + 2 NAD(+) + H2O = UDP-alpha-D-glucuronate + 2 NADH + 3 H(+) [RHEA:23596]

Pathway: UDP-alpha-D-glucuronate biosynthesis (nucleotide-sugar biosynthesis) in Ectothiorhodosinus mongolicus.
